Trehalose biosynthesis in Arachidicoccus rhizosphaerae

Class: Glycan biosynthesis. Proteins placed by automatic annotation (unreviewed entries).

Member: alpha,alpha-trehalose-phosphate synthase (UDP-forming) (EC 2.4.1.15). Genes: SAMN05192529_109125 (A0A1H3YZ51)
  D-glucose 6-phosphate + UDP-alpha-D-glucose = alpha,alpha-trehalose 6-phosphate + UDP + H(+) [RHEA:18889]
